Organism: Pseudomonas meliae. Proteins placed by automatic annotation (unreviewed entries).

Sub-pathway: 3,4-dihydroxybenzoate from 3-dehydroquinate
Step 2 of 2: 3-dehydroshikimate dehydratase (EC 4.2.1.118). Genes: ALO64_03737 (A0A0P9WU17)
  3-dehydroshikimate = 3,4-dihydroxybenzoate + H2O [RHEA:24848]

Pathway: 3,4-dihydroxybenzoate biosynthesis (aromatic compound metabolism) in Pseudomonas meliae.
